Pathway: Bacterial chemotaxis - Borreliella kurtenbachii
KEGG pathway bku02030
Organism: Borreliella kurtenbachii (Prokaryotes > Bacteria > Spirochaetota > Borreliella)
Genes are placed on KEGG's reference pathway by orthology. The organism may not use every step.
Only part of this genome's gene assignments is listed here.
Class: Cellular Processes > Cell motility

Chemotaxis is the process by which cells sense chemical gradients in their environment and then move towards more favorable conditions. In chemotaxis, events at the receptors control autophosphorylation of the CheA histidine kinase, and the phosphohistidine is the substrate for the response regulator CheY, which catalyzes the transfer of the phosphoryl group to a conserved aspartate. The resulting CheY-P can interact with the switch mechanism in the motor. This interaction causes a change in behavior, such as in direction or speed of rotation of flagella.

## Interactions and regulation (reference wiring, genes placed by orthology)
  cheD activates QIA22_04000 [mcp].
  QIA22_02615 [cheB]/QIA22_03395 [cheB] activates and inhibits QIA22_04000 [mcp] by demethylation.
  The complex of fliN + fliM acts indirectly on motB.

## Genes
  fliM (QIA22_01950): flagellar motor switch protein FliM [K02416]
  fliN (QIA22_01945): flagellar motor switch protein FliN [K02417]
  motB (QIA22_01960): chemotaxis protein MotB [K02557]
  QIA22_04000: methyl-accepting chemotaxis protein [K03406]
  QIA22_03950: chemotaxis protein CheX [K03409]
  cheD (QIA22_03590): chemotaxis protein CheD [K03411; EC 3.5.1.44]
  QIA22_02615: chemotaxis protein CheB [K03412; EC 3.1.1.61, 3.5.1.44]
  QIA22_03395: chemotaxis protein CheB [K03412; EC 3.1.1.61, 3.5.1.44]
